# Inositol phosphate metabolism - Mycobacterium malmoense
KEGG pathway mmam00562
Organism: Mycobacterium malmoense (Prokaryotes > Bacteria > Actinomycetota > Mycobacterium)
The steps and any description are KEGG's general ones. This genome's genes are matched to them by orthology.
Class: Metabolism > Carbohydrate metabolism

[Reactions]
1D-myo-Inositol 3-phosphate => myo-Inositol. 1D-myo-Inositol 3-phosphate + H2O <=> myo-Inositol + Orthophosphate (R01187, EC 3.1.3.25). Catalysed by myo-inositol-1(or 4)-monophosphatase: K3U93_08950, K3U93_11040.
Inositol 1-phosphate => myo-Inositol. Inositol 1-phosphate + H2O <=> myo-Inositol + Orthophosphate (R01185, EC 3.1.3.25). Catalysed by myo-inositol-1(or 4)-monophosphatase: K3U93_08950, K3U93_11040.
3-Oxopropanoate => Acetyl-CoA. 3-Oxopropanoate + CoA + NAD+ <=> Acetyl-CoA + CO2 + NADH + H+ (R00705, EC 1.2.1.18, 1.2.1.27). Catalysed by malonate-semialdehyde dehydrogenase (acetylating) / methylmalonate-semialdehyde dehydrogenase: K3U93_16415, K3U93_04625.
3-Oxopropanoate => Acetyl-CoA. 3-Oxopropanoate + CoA + NADP+ <=> Acetyl-CoA + CO2 + NADPH + H+ (R00706, EC 1.2.1.18). Catalysed by malonate-semialdehyde dehydrogenase (acetylating) / methylmalonate-semialdehyde dehydrogenase: K3U93_16415, K3U93_04625.
Glycerone phosphate => D-Glyceraldehyde 3-phosphate. D-Glyceraldehyde 3-phosphate <=> Glycerone phosphate (R01015, EC 5.3.1.1). Catalysed by triosephosphate isomerase (TIM): tpiA (K3U93_10215).
myo-Inositol 4-phosphate => myo-Inositol. myo-Inositol 4-phosphate + H2O <=> myo-Inositol + Orthophosphate (R01186, EC 3.1.3.25). Catalysed by myo-inositol-1(or 4)-monophosphatase: K3U93_08950, K3U93_11040.
D-Glucose 6-phosphate <=> 1D-myo-Inositol 3-phosphate (R07324, EC 5.5.1.4). Catalysed by myo-inositol-1-phosphate synthase: K3U93_00255.

[Other genes on the map]
K3U93_05240: alkaline phosphatase family protein [K21302; EC 3.1.3.64]
